# Pentose and glucuronate interconversions - Sphaerobacter thermophilus
KEGG pathway sti00040
Organism: Sphaerobacter thermophilus (Prokaryotes > Bacteria > Thermomicrobiota > Sphaerobacter)
The steps and any description are KEGG's general ones. This genome's genes are matched to them by orthology.
Class: Metabolism > Carbohydrate metabolism

Reactions:
  UDP-glucose <=> UDP-glucuronate. UDP-glucose + H2O + 2 NAD+ <=> UDP-glucuronate + 2 NADH + 2 H+ (R00286, EC 1.1.1.22). Catalysed by UDPglucose 6-dehydrogenase: Sthe_1193, Sthe_3490.
  2,5-Dioxopentanoate => 2-Oxoglutarate. 2,5-Dioxopentanoate + NAD+ + H2O <=> 2-Oxoglutarate + NADH + H+ (R11768, EC 1.2.1.-). Catalysed by alpha-ketoglutaric semialdehyde dehydrogenase: Sthe_0805, Sthe_2909.
  4-Deoxy-L-threo-hex-4-enopyranuronate <=> 5-Dehydro-4-deoxy-D-glucuronate (R13196, EC 4.2.99.25). Catalysed by unsaturated pyranuronate lyase: Sthe_2323, Sthe_3194.
  D-Ribulose 5-phosphate <=> D-Xylulose 5-phosphate (R01529, EC 5.1.3.1). Catalysed by ribulose-phosphate 3-epimerase: Sthe_1685.
  L-Ribulose 5-phosphate <=> D-Xylulose 5-phosphate (R05850, EC 5.1.3.4). Catalysed by L-ribulose-5-phosphate 4-epimerase: Sthe_1348.
